L-methionine biosynthesis via de novo pathway in Pseudidiomarina aquimaris

Class: Amino-acid biosynthesis. Proteins placed by automatic annotation (unreviewed entries).

Sub-pathway: L-homoserine from L-aspartate
Step 1 of 3: aspartate kinase (EC 2.7.2.4); homoserine dehydrogenase (EC 1.1.1.3). Genes: CWE21_11380 (A0A432XCI3)
  L-aspartate + ATP = 4-phospho-L-aspartate + ADP [RHEA:23776]
  L-homoserine + NAD(+) = L-aspartate 4-semialdehyde + NADH + H(+) [RHEA:15757]
  L-homoserine + NADP(+) = L-aspartate 4-semialdehyde + NADPH + H(+) [RHEA:15761]
Step 2 of 3: aspartate-semialdehyde dehydrogenase (EC 1.2.1.11). Genes: asd (CWE21_07640, A0A432XG24)
  L-aspartate 4-semialdehyde + phosphate + NADP(+) = 4-phospho-L-aspartate + NADPH + H(+) [RHEA:24284]
Step 3 of 3: homoserine dehydrogenase (EC 1.1.1.3). Genes: CWE21_06645 (A0A432XHI6)
  L-homoserine + NAD(+) = L-aspartate 4-semialdehyde + NADH + H(+) [RHEA:15757]
  L-homoserine + NADP(+) = L-aspartate 4-semialdehyde + NADPH + H(+) [RHEA:15761]
